Pathway: Porphyrin metabolism - Geobacillus lituanicus
KEGG pathway gli00860
Organism: Geobacillus lituanicus (Prokaryotes > Bacteria > Bacilli > Geobacillus)
Genes are placed on KEGG's reference pathway by orthology. The organism may not use every step.
Class: Metabolism > Metabolism of cofactors and vitamins

[Cobalamin biosynthesis, cobyrinate a,c-diamide => cobalamin (module M00122, complete in this genome)]
(1) Cob(II)yrinate a,c diamide => Adenosyl cobyrinate a,c diamide. 2 ATP + 2 Cob(II)yrinate a,c diamide + [Reduced NADPH---hemoprotein reductase] <=> 2 Triphosphate + 2 Adenosyl cobyrinate a,c diamide + [Oxidized NADPH---hemoprotein reductase] (R12184, EC 2.5.1.17). Catalysed by cob(I)alamin adenosyltransferase: GLN3_04190; cob(I)alamin adenosyltransferase: GLN3_02230.
(2) Adenosyl cobyrinate a,c diamide => Adenosyl cobyrinate hexaamide. Adenosyl cobyrinate a,c diamide + 4 L-Glutamine + 4 ATP + 4 H2O <=> Adenosyl cobyrinate hexaamide + 4 L-Glutamate + 4 Orthophosphate + 4 ADP (R05225, EC 6.3.5.10). Catalysed by adenosylcobyric acid synthase: GLN3_02245.
(3) Adenosyl cobyrinate hexaamide => Adenosyl cobinamide. ATP + Adenosyl cobyrinate hexaamide + (R)-1-Aminopropan-2-ol <=> ADP + Orthophosphate + Adenosyl cobinamide (R07302, EC 6.3.1.10). Catalysed by adenosylcobinamide-phosphate synthase: GLN3_04220.
(4) Adenosyl cobinamide => Adenosyl cobinamide phosphate. Adenosyl cobinamide + ATP <=> Adenosyl cobinamide phosphate + ADP (R05221, EC 2.7.1.156). Catalysed by adenosylcobinamide kinase / adenosylcobinamide-phosphate guanylyltransferase: GLN3_04210, GLN3_04195. Alternatively: Adenosyl cobinamide + GTP <=> Adenosyl cobinamide phosphate + GDP (R06558, EC 2.7.1.156). Catalysed by adenosylcobinamide kinase / adenosylcobinamide-phosphate guanylyltransferase: GLN3_04210, GLN3_04195.
* Alternative to steps 3-4: Adenosyl cobyrinate hexaamide => Adenosyl cobinamide phosphate. Adenosyl cobyrinate hexaamide + D-1-Aminopropan-2-ol O-phosphate + ATP <=> Adenosyl cobinamide phosphate + ADP + Orthophosphate (R06529, EC 6.3.1.10). Catalysed by adenosylcobinamide-phosphate synthase: GLN3_04220.
(5) Adenosyl cobinamide phosphate => Adenosine-GDP-cobinamide. Adenosyl cobinamide phosphate + GTP <=> Adenosine-GDP-cobinamide + Diphosphate (R05222, EC 2.7.7.62). Catalysed by adenosylcobinamide kinase / adenosylcobinamide-phosphate guanylyltransferase: GLN3_04210, GLN3_04195.
(6) New starting compound: Dimethylbenzimidazole => N1-(5-Phospho-alpha-D-ribosyl)-5,6-dimethylbenzimidazole. Nicotinate D-ribonucleotide + Dimethylbenzimidazole <=> Nicotinate + N1-(5-Phospho-alpha-D-ribosyl)-5,6-dimethylbenzimidazole + H+ (R04148, EC 2.4.2.21). Catalysed by nicotinate-nucleotide--dimethylbenzimidazole phosphoribosyltransferase: GLN3_02240.
(7) N1-(5-Phospho-alpha-D-ribosyl)-5,6-dimethylbenzimidazole => alpha-Ribazole. N1-(5-Phospho-alpha-D-ribosyl)-5,6-dimethylbenzimidazole + H2O <=> alpha-Ribazole + Orthophosphate (R04594, EC 3.1.3.73). Catalysed by alpha-ribazole phosphatase: GLN3_04200.
(8) Adenosine-GDP-cobinamide + alpha-Ribazole => Cobamide coenzyme. Cobamide coenzyme + GMP <=> Adenosine-GDP-cobinamide + alpha-Ribazole (R05223, EC 2.7.8.26). Catalysed by adenosylcobinamide-GDP ribazoletransferase: GLN3_04205.

[Heme biosynthesis, bacteria, glutamyl-tRNA => coproporphyrin III => heme (module M00926, complete in this genome)]
(1) L-Glutamyl-tRNA(Glu) => (S)-4-Amino-5-oxopentanoate. L-Glutamyl-tRNA(Glu) + NADPH + H+ <=> (S)-4-Amino-5-oxopentanoate + tRNA(Glu) + NADP+ (R04109, EC 1.2.1.70). Catalysed by glutamyl-tRNA reductase: GLN3_06090.
(2) (S)-4-Amino-5-oxopentanoate => 5-Aminolevulinate. 5-Aminolevulinate <=> (S)-4-Amino-5-oxopentanoate (R02272, EC 5.4.3.8). Catalysed by glutamate-1-semialdehyde 2,1-aminomutase: GLN3_06065, GLN3_12810.
(3) 5-Aminolevulinate => Porphobilinogen. 2 5-Aminolevulinate <=> Porphobilinogen + 2 H2O (R00036, EC 4.2.1.24). Catalysed by porphobilinogen synthase: GLN3_06070.
(4) Porphobilinogen => Hydroxymethylbilane. 4 Porphobilinogen + H2O <=> Hydroxymethylbilane + 4 Ammonia (R00084, EC 2.5.1.61). Catalysed by hydroxymethylbilane synthase: GLN3_06080.
(5) Hydroxymethylbilane => Uroporphyrinogen III. Hydroxymethylbilane <=> Uroporphyrinogen III + H2O (R03165, EC 4.2.1.75). Catalysed by uroporphyrinogen-III synthase: GLN3_06075, GLN3_02420.
(6) Uroporphyrinogen III => Coproporphyrinogen III. Uroporphyrinogen III <=> Coproporphyrinogen III + 4 CO2 (R03197, EC 4.1.1.37). Catalysed by uroporphyrinogen decarboxylase: GLN3_13540.
(7) Coproporphyrinogen III => Coproporphyrin III. Coproporphyrinogen III + 3 Oxygen <=> Coproporphyrin III + 3 Hydrogen peroxide (R04178, EC 1.3.3.15). Catalysed by protoporphyrinogen/coproporphyrinogen III oxidase: GLN3_13550.
(8) Coproporphyrin III => Fe-coproporphyrin III. Fe-coproporphyrin III + 2 H+ <=> Coproporphyrin III + Fe2+ (R11329, EC 4.99.1.9). Catalysed by protoporphyrin/coproporphyrin ferrochelatase: GLN3_13545.
(9) Fe-coproporphyrin III => Heme. Fe-coproporphyrin III + 2 Hydrogen peroxide <=> Heme + 2 CO2 + 4 H2O (R11522, EC 1.3.98.5). Catalysed by hydrogen peroxide-dependent heme synthase: GLN3_09805.

[Siroheme biosynthesis, glutamyl-tRNA => siroheme (module M00846, complete in this genome)]
(1) L-Glutamyl-tRNA(Glu) => (S)-4-Amino-5-oxopentanoate. Reaction R04109 (GLN3_06090), as in step 1 of module M00926.
(2) (S)-4-Amino-5-oxopentanoate => 5-Aminolevulinate. Reaction R02272 (GLN3_06065, GLN3_12810), as in step 2 of module M00926.
(3) 5-Aminolevulinate => Porphobilinogen. Reaction R00036 (GLN3_06070), as in step 3 of module M00926.
(4) Porphobilinogen => Hydroxymethylbilane. Reaction R00084 (GLN3_06080), as in step 4 of module M00926.
(5) Hydroxymethylbilane => Uroporphyrinogen III. Reaction R03165 (GLN3_06075, GLN3_02420), as in step 5 of module M00926.
(6) Uroporphyrinogen III => Precorrin 2. 2 S-Adenosyl-L-methionine + Uroporphyrinogen III <=> 2 S-Adenosyl-L-homocysteine + Precorrin 2 (R03194, EC 2.1.1.107). Catalysed by uroporphyrin-III C-methyltransferase: GLN3_02235, GLN3_12520.
(7) Precorrin 2 => Sirohydrochlorin. Precorrin 2 + NAD+ <=> Sirohydrochlorin + NADH + H+ (R03947, EC 1.3.1.76). Catalysed by precorrin-2 dehydrogenase: GLN3_12490.
(8) Sirohydrochlorin => Siroheme. Siroheme + 2 H+ <=> Fe2+ + Sirohydrochlorin (R02864, EC 4.99.1.4). Catalysed by sirohydrochlorin ferrochelatase: GLN3_12515.

[Cobalamin biosynthesis, anaerobic, uroporphyrinogen III => sirohydrochlorin => cobyrinate a,c-diamide (module M00924, partly present)]
(1) Uroporphyrinogen III => Precorrin 2. Reaction R03194 (GLN3_02235, GLN3_12520), as in step 6 of module M00846.
(2) Precorrin 2 => Sirohydrochlorin. Reaction R03947 (GLN3_12490), as in step 7 of module M00846.
(3) Sirohydrochlorin => Cobalt-sirohydrochlorin. Sirohydrochlorin + Cobalt ion <=> Cobalt-sirohydrochlorin + 2 H+ (R05807, EC 4.99.1.3). Catalysed by sirohydrochlorin cobaltochelatase: GLN3_02290.
(4) Cobalt-sirohydrochlorin => Cobalt-factor III. Cobalt-sirohydrochlorin + S-Adenosyl-L-methionine <=> Cobalt-factor III + S-Adenosyl-L-homocysteine (R05808, EC 2.1.1.151). Catalysed by precorrin-2/cobalt-factor-2 C20-methyltransferase: GLN3_02265.
(5) Cobalt-factor III => Cobalt-precorrin 4. S-Adenosyl-L-methionine + Cobalt-factor III + Reduced acceptor <=> S-Adenosyl-L-homocysteine + Cobalt-precorrin 4 + Acceptor (R11580, EC 2.1.1.272). Catalysed by cobalt-factor III methyltransferase: GLN3_02295.
(6) Cobalt-precorrin 4 => Cobalt-precorrin 5A. Cobalt-precorrin 4 + S-Adenosyl-L-methionine <=> Cobalt-precorrin 5A + S-Adenosyl-L-homocysteine (R05810, EC 2.1.1.271). Catalysed by precorrin-4/cobalt-precorrin-4 C11-methyltransferase: GLN3_02260.
(7) Cobalt-precorrin 5A => Cobalt-precorrin 5B. Cobalt-precorrin 5A + H2O <=> Cobalt-precorrin 5B + Acetaldehyde (R07772, EC 3.7.1.12). Catalysed by cobalt-precorrin 5A hydrolase: GLN3_02255.
(8) Cobalt-precorrin 5B => Cobalt-precorrin 6. Cobalt-precorrin 5B + S-Adenosyl-L-methionine <=> Cobalt-precorrin 6 + S-Adenosyl-L-homocysteine (R07773, EC 2.1.1.195). Catalysed by cobalt-precorrin-5B (C1)-methyltransferase: GLN3_02275.
(9) Cobalt-precorrin 6 => Cobalt-dihydro-precorrin 6. Cobalt-precorrin 6 + NADH + H+ <=> Cobalt-dihydro-precorrin 6 + NAD+ (R05812, EC 1.3.1.106). Catalysed by precorrin-6A/cobalt-precorrin-6A reductase: GLN3_02285.
(10) Cobalt-dihydro-precorrin 6 => Cobalt-precorrin 7. Cobalt-dihydro-precorrin 6 + S-Adenosyl-L-methionine <=> Cobalt-precorrin 7 + S-Adenosyl-L-homocysteine + CO2 (R07774, EC 2.1.1.196). Catalysed by precorrin-6B C5,15-methyltransferase / cobalt-precorrin-6B C5,C15-methyltransferase: GLN3_02270.
(11) Cobalt-precorrin 7 => Cobalt-precorrin 8. Cobalt-precorrin 7 + S-Adenosyl-L-methionine <=> Cobalt-precorrin 8 + S-Adenosyl-L-homocysteine (R07775, EC 2.1.1.289). Catalysed by precorrin-6B C5,15-methyltransferase / cobalt-precorrin-6B C5,C15-methyltransferase: GLN3_02270.
(12) Cobalt-precorrin 8 <=> Cobyrinate (R05814, EC 5.4.99.60). Catalysed by precorrin-8X/cobalt-precorrin-8 methylmutase: GLN3_02280.
(13) Cobyrinate => Cob(II)yrinate a,c diamide. Cobyrinate + 2 L-Glutamine + 2 ATP + 2 H2O <=> Cob(II)yrinate a,c diamide + 2 L-Glutamate + 2 ADP + 2 Orthophosphate (R05815, EC 6.3.5.11). Catalysed by cobyrinic acid a,c-diamide synthase: GLN3_02250.

[Heme biosynthesis, plants and bacteria, glutamate => heme (module M00121, partly present)]
(1) L-Glutamate => L-Glutamyl-tRNA(Glu). Reaction R05578. No gene is listed for this step.
(2) L-Glutamyl-tRNA(Glu) => (S)-4-Amino-5-oxopentanoate. Reaction R04109 (GLN3_06090), as in step 1 of module M00926.
(3) (S)-4-Amino-5-oxopentanoate => 5-Aminolevulinate. Reaction R02272 (GLN3_06065, GLN3_12810), as in step 2 of module M00926.
(4) 5-Aminolevulinate => Porphobilinogen. Reaction R00036 (GLN3_06070), as in step 3 of module M00926.
(5) Porphobilinogen => Hydroxymethylbilane. Reaction R00084 (GLN3_06080), as in step 4 of module M00926.
(6) Hydroxymethylbilane => Uroporphyrinogen III. Reaction R03165 (GLN3_06075, GLN3_02420), as in step 5 of module M00926.
(7) Uroporphyrinogen III => Coproporphyrinogen III. Reaction R03197 (GLN3_13540), as in step 6 of module M00926.
(8) Coproporphyrinogen III => Protoporphyrinogen IX. Coproporphyrinogen III + 2 S-Adenosyl-L-methionine <=> Protoporphyrinogen IX + 2 CO2 + 2 L-Methionine + 2 5'-Deoxyadenosine (R06895, EC 1.3.98.3). Catalysed by oxygen-independent coproporphyrinogen III oxidase: GLN3_13450, GLN3_05435.
(9) Protoporphyrinogen IX => Protoporphyrin. Protoporphyrinogen IX + 3 Oxygen <=> Protoporphyrin + 3 Hydrogen peroxide (R03222, EC 1.3.3.4). Catalysed by protoporphyrinogen/coproporphyrinogen III oxidase: GLN3_13550.
(10) Protoporphyrin => Heme. Protoporphyrin + Fe2+ <=> Heme + 2 H+ (R00310, EC 4.98.1.1). Catalysed by protoporphyrin/coproporphyrin ferrochelatase: GLN3_13545.

[Cobalamin biosynthesis, aerobic, uroporphyrinogen III => precorrin 2 => cobyrinate a,c-diamide (module M00925, partly present)]
(1) Uroporphyrinogen III => Precorrin 2. Reaction R03194 (GLN3_02235, GLN3_12520), as in step 6 of module M00846.
(2) Precorrin 2 => Precorrin 3A. S-Adenosyl-L-methionine + Precorrin 2 <=> S-Adenosyl-L-homocysteine + Precorrin 3A + H+ (R03948, EC 2.1.1.130). Catalysed by precorrin-2/cobalt-factor-2 C20-methyltransferase: GLN3_02265.
(3) Precorrin 3A => Precorrin 3B. Reaction R05217. No gene is listed for this step.
(4) Precorrin 3B => Precorrin 4. Reaction R05180. No gene is listed for this step.
(5) Precorrin 4 => Precorrin 5. S-Adenosyl-L-methionine + Precorrin 4 <=> S-Adenosyl-L-homocysteine + Precorrin 5 (R05181, EC 2.1.1.133). Catalysed by precorrin-4/cobalt-precorrin-4 C11-methyltransferase: GLN3_02260.
(6) Precorrin 5 => Precorrin 6X. Reaction R05219. No gene is listed for this step.
(7) Precorrin 6X => Precorrin 6Y. Precorrin 6Y + NADP+ <=> Precorrin 6X + NADPH + H+ (R05150, EC 1.3.1.54). Catalysed by precorrin-6A/cobalt-precorrin-6A reductase: GLN3_02285.
(8) Precorrin 6Y => Precorrin 8X. 2 S-Adenosyl-L-methionine + Precorrin 6Y <=> 2 S-Adenosyl-L-homocysteine + Precorrin 8X + CO2 (R05149, EC 2.1.1.132). Catalysed by precorrin-6B C5,15-methyltransferase / cobalt-precorrin-6B C5,C15-methyltransferase: GLN3_02270.
(9) Precorrin 8X <=> Hydrogenobyrinate (R05177, EC 5.4.99.61). Catalysed by precorrin-8X/cobalt-precorrin-8 methylmutase: GLN3_02280.
(10) Hydrogenobyrinate => Hydrogenobyrinate a,c diamide. Hydrogenobyrinate + 2 L-Glutamine + 2 ATP + 2 H2O <=> Hydrogenobyrinate a,c diamide + 2 Orthophosphate + 2 L-Glutamate + 2 ADP (R05224, EC 6.3.5.9). Catalysed by cobyrinic acid a,c-diamide synthase: GLN3_02250.
(11) Hydrogenobyrinate a,c diamide => Cob(II)yrinate a,c diamide. Reaction R05227. No gene is listed for this step.

[Further reactions]
* Fe-coproporphyrin III => Heme. Fe-coproporphyrin III + 2 S-Adenosyl-L-methionine <=> Heme + 2 CO2 + 2 5'-Deoxyadenosine + 2 L-Methionine (R12002, EC 1.3.98.6). Catalysed by AdoMet-dependent heme synthase: GLN3_14025.
* Cob(I)yrinate a,c diamide => Adenosyl cobyrinate a,c diamide. Cob(I)yrinate a,c diamide + ATP <=> Adenosyl cobyrinate a,c diamide + Triphosphate (R05220, EC 2.5.1.17). Catalysed by cob(I)alamin adenosyltransferase: GLN3_04190; cob(I)alamin adenosyltransferase: GLN3_02230.
* Uroporphyrinogen I => Coproporphyrinogen I. Uroporphyrinogen I <=> Coproporphyrinogen I + 4 CO2 (R04972, EC 4.1.1.37). Catalysed by uroporphyrinogen decarboxylase: GLN3_13540.
* Heme => Heme O. Heme + H2O + trans,trans-Farnesyl diphosphate <=> Heme O + Diphosphate (R07411, EC 2.5.1.141). Catalysed by heme o synthase: GLN3_15750.
* Heme O => Heme A. Heme O + H2O + 2 Acceptor <=> Heme A + 2 Reduced acceptor (R07412, EC 1.17.99.9). Catalysed by heme a synthase: GLN3_15745.
* Heme => 5-Oxo-delta-bilirubin + Fe2+. Heme + 5 Reduced acceptor + 4 Oxygen <=> 5-Oxo-delta-bilirubin + Fe2+ + Formaldehyde + 5 Acceptor + 4 H2O (R10468, EC 1.14.99.48). Catalysed by heme oxygenase (staphylobilin-producing): GLN3_13780.
* Cob(I)alamin => Cobamide coenzyme. ATP + Cob(I)alamin <=> Triphosphate + Cobamide coenzyme (R01492, EC 2.5.1.17). Catalysed by cob(I)alamin adenosyltransferase: GLN3_04190; cob(I)alamin adenosyltransferase: GLN3_02230.
* L-Threonine O-3-phosphate => D-1-Aminopropan-2-ol O-phosphate. L-Threonine O-3-phosphate <=> D-1-Aminopropan-2-ol O-phosphate + CO2 (R06530, EC 4.1.1.81). Catalysed by threonine-phosphate decarboxylase: GLN3_04215.
* Cobinamide => Adenosyl cobinamide. ATP + Cobinamide <=> Triphosphate + Adenosyl cobinamide (R07268, EC 2.5.1.17). Catalysed by cob(I)alamin adenosyltransferase: GLN3_04190; cob(I)alamin adenosyltransferase: GLN3_02230.

[Modules complete in this genome]
* Cobalamin biosynthesis, cobyrinate a,c-diamide => cobalamin (M00122)
* Siroheme biosynthesis, glutamyl-tRNA => siroheme (M00846)
* Heme biosynthesis, bacteria, glutamyl-tRNA => coproporphyrin III => heme (M00926)
